16S rRNA modification in Anatilimnocola aggregata ETA A8

Genome GCF_007747655.1 (Planctomycetota); 8 of 16 orthologous groups present.

- RsmA, 16S rRNA A1518 and A1519 N6-dimethyltransferase RsmA/KsgA/DIM1 (COG0030; EC 2.1.1.182): ETAA8_RS26020 (WP_145095565.1, 300 aa)
  adenosine(1518)/adenosine(1519) in 16S rRNA + 4 S-adenosyl-L-methionine = N(6)-dimethyladenosine(1518)/N(6)-dimethyladenosine(1519) in 16S rRNA + 4 S-adenosyl-L-homocysteine + 4 H(+)
- RsmC, 16S rRNA G1207 or 23S rRNA G1835 methylase RsmC/RlmG (COG2813; EC 2.1.1.172;EC 2.1.1.174): ETAA8_RS12215 (WP_145088299.1, 361 aa), ETAA8_RS28250 (WP_145096754.1, 332 aa)
  guanosine(1207) in 16S rRNA + S-adenosyl-L-methionine = N(2)-methylguanosine(1207) in 16S rRNA + S-adenosyl-L-homocysteine + H(+); guanosine(1835) in 23S rRNA + S-adenosyl-L-methionine = N(2)-methylguanosine(1835) in 23S rRNA + S-adenosyl-L-homocysteine + H(+)
- RsmD, 16S rRNA G966 N2-methylase RsmD (COG0742; EC 2.1.1.171): ETAA8_RS05510 (WP_202921577.1, 231 aa)
  guanosine(966) in 16S rRNA + S-adenosyl-L-methionine = N(2)-methylguanosine(966) in 16S rRNA + S-adenosyl-L-homocysteine + H(+)
- RsmE, 16S rRNA U1498 N3-methylase RsmE (COG1385; EC 2.1.1.193): ETAA8_RS07090 (WP_145086875.1, 239 aa)
  uridine(1498) in 16S rRNA + S-adenosyl-L-methionine = N(3)-methyluridine(1498) in 16S rRNA + S-adenosyl-L-homocysteine + H(+)
- RsmG, 16S rRNA G527 N7-methylase RsmG (COG0357; EC 2.1.1.170): ETAA8_RS16980 (WP_202921035.1, 250 aa)
  guanosine(527) in 16S rRNA + S-adenosyl-L-methionine = N(7)-methylguanosine(527) in 16S rRNA + S-adenosyl-L-homocysteine
- RmsH, 16S rRNA C1402 N4-methylase RsmH (COG0275; EC 2.1.1.199): ETAA8_RS16395 (WP_145090393.1, 294 aa)
  cytidine(1402) in 16S rRNA + S-adenosyl-L-methionine = N(4)-methylcytidine(1402) in 16S rRNA + S-adenosyl-L-homocysteine + H(+)
- RsuA, 16S rRNA U516 or 23S rRNA U2605 pseudouridylate synthase RsuA (COG1187; EC 5.4.99.19): ETAA8_RS34585 (WP_202921781.1, 651 aa)
  uridine(516) in 16S rRNA = pseudouridine(516) in 16S rRNA
- YbeY, 16S rRNA maturation RNase YbeY (COG0319): ETAA8_RS24600 (WP_145094795.1, 153 aa)
Not found in this genome: RsmB (COG0144), RsmI (COG0313), RimM (COG0806), IMP4 (COG2136), Nop10 (COG2260), Tsr3 (COG2042), GAR1 (COG3277), RlmE (COG0293)
